# Arginine and proline metabolism - Mesorhizobium erdmanii
KEGG pathway merd00330
Organism: Mesorhizobium erdmanii (Prokaryotes > Bacteria > Alphaproteobacteria > Mesorhizobium)
Derived from the reference map by orthology, which does not show that the pathway is active here.
Class: Metabolism > Amino acid metabolism

Proline biosynthesis, glutamate => proline (module M00015, complete in this genome):
Step 1: L-Glutamate => L-Glutamyl 5-phosphate. ATP + L-Glutamate <=> ADP + L-Glutamyl 5-phosphate (R00239, EC 2.7.2.11). Catalysed by glutamate 5-kinase: EB233_06135.
Step 2: L-Glutamyl 5-phosphate => L-Glutamate 5-semialdehyde. L-Glutamate 5-semialdehyde + Orthophosphate + NADP+ <=> L-Glutamyl 5-phosphate + NADPH + H+ (R03313, EC 1.2.1.41). Catalysed by glutamate-5-semialdehyde dehydrogenase: EB233_06140.
Step 3: L-Glutamate 5-semialdehyde <=> (S)-1-Pyrroline-5-carboxylate. L-Glutamate 5-semialdehyde <=> (S)-1-Pyrroline-5-carboxylate + H2O (R03314). Non-enzymatic.
Step 4: (S)-1-Pyrroline-5-carboxylate <=> L-Proline. L-Proline + NADP+ <=> (S)-1-Pyrroline-5-carboxylate + NADPH + H+ (R01251, EC 1.5.1.2). Catalysed by pyrroline-5-carboxylate reductase: EB233_28740.

Polyamine biosynthesis, arginine => ornithine => putrescine (module M00134, complete in this genome):
Step 1: L-Arginine => L-Ornithine. L-Arginine + H2O <=> L-Ornithine + Urea (R00551, EC 3.5.3.1). Catalysed by arginase: rocF (EB233_27115), EB233_02220.
Step 2: L-Ornithine => Putrescine. L-Ornithine <=> Putrescine + CO2 (R00670, EC 4.1.1.17). Catalysed by ornithine decarboxylase: EB233_10375, EB233_15920.

GABA biosynthesis, eukaryotes, putrescine => GABA (module M00135, complete in this genome):
Step 1: Putrescine => N-Acetylputrescine. Reaction R01156. No gene is listed for this step.
Step 2: N-Acetylputrescine => N4-Acetylaminobutanal. N-Acetylputrescine + H2O + Oxygen <=> N4-Acetylaminobutanal + Ammonia + Hydrogen peroxide (R04025, EC 1.4.3.4). Catalysed by monoamine oxidase: EB233_07425.
Step 3: N4-Acetylaminobutanal => 4-Acetamidobutanoate. N4-Acetylaminobutanal + NAD+ + H2O <=> 4-Acetamidobutanoate + NADH + H+ (R05050, EC 1.2.1.3). Catalysed by aldehyde dehydrogenase (NAD+): EB233_26700, EB233_27420, EB233_27525, EB233_30295, EB233_03555, EB233_12930, EB233_13395.
Step 4: 4-Acetamidobutanoate => 4-Aminobutanoate. Reaction R01987. No gene is listed for this step.

Proline degradation, proline => glutamate (module M00970, complete in this genome):
Step 1: L-Proline => (S)-1-Pyrroline-5-carboxylate. L-Proline + Quinone <=> (S)-1-Pyrroline-5-carboxylate + Hydroquinone (R01253, EC 1.5.5.2). Catalysed by RHH-type transcriptional regulator, proline utilization regulon repressor / proline dehydrogenase / delta 1-pyrroline-5-carboxylate dehydrogenase: putA (EB233_17635).
Step 2: (S)-1-Pyrroline-5-carboxylate <=> L-Glutamate 5-semialdehyde. L-Glutamate 5-semialdehyde <=> (S)-1-Pyrroline-5-carboxylate + H2O (R03314). Non-enzymatic.
Step 3: L-Glutamate 5-semialdehyde => L-Glutamate. L-Glutamate 5-semialdehyde + NADP+ + H2O <=> L-Glutamate + NADPH + H+ (R13148, EC 1.2.1.88). Catalysed by RHH-type transcriptional regulator, proline utilization regulon repressor / proline dehydrogenase / delta 1-pyrroline-5-carboxylate dehydrogenase: putA.

GABA biosynthesis, prokaryotes, putrescine => GABA (module M00136, partly present):
Step 1: Putrescine => gamma-L-Glutamylputrescine. Reaction R07414. No gene is listed for this step.
Step 2: gamma-L-Glutamylputrescine => gamma-Glutamyl-gamma-aminobutyraldehyde. gamma-L-Glutamylputrescine + H2O + Oxygen <=> gamma-Glutamyl-gamma-aminobutyraldehyde + Ammonia + Hydrogen peroxide (R07415, EC 1.4.3.-). Catalysed by gamma-glutamylputrescine oxidase: EB233_28655, EB233_05625.
Step 3: gamma-Glutamyl-gamma-aminobutyraldehyde => 4-(L-gamma-Glutamylamino)butanoate. gamma-Glutamyl-gamma-aminobutyraldehyde + NAD+ + H2O <=> 4-(L-gamma-Glutamylamino)butanoate + NADH + H+ (R07417, EC 1.2.1.99). Catalysed by 4-(gamma-glutamylamino)butanal dehydrogenase: EB233_26925. Alternatively: gamma-Glutamyl-gamma-aminobutyraldehyde + NADP+ + H2O <=> 4-(L-gamma-Glutamylamino)butanoate + NADPH + H+ (R07418, EC 1.2.1.99). Catalysed by 4-(gamma-glutamylamino)butanal dehydrogenase: EB233_26925.
Step 4: 4-(L-gamma-Glutamylamino)butanoate => 4-Aminobutanoate. Reaction R07419. No gene is listed for this step.

Further reactions:
  Agmatine => Putrescine. Agmatine + H2O <=> Putrescine + Urea (R01157, EC 3.5.3.11). Catalysed by agmatinase: EB233_19990, speB (EB233_21820), speB (EB233_01010), EB233_06985.
  (S)-1-Pyrroline-5-carboxylate <=> L-Proline. L-Proline + NAD+ <=> (S)-1-Pyrroline-5-carboxylate + NADH + H+ (R01248, EC 1.5.1.2). Catalysed by pyrroline-5-carboxylate reductase: EB233_28740.
  4-Guanidinobutanamide => 4-Guanidinobutanoate. 4-Guanidinobutanamide + H2O <=> 4-Guanidinobutanoate + Ammonia (R03180, EC 3.5.1.4). Catalysed by amidase: EB233_20700, EB233_30175, EB233_03300, EB233_04580, EB233_09480, EB233_10370, EB233_12970.
  L-Arginine => 5-Guanidino-2-oxopentanoate. L-Arginine + Pyruvate <=> 5-Guanidino-2-oxopentanoate + L-Alanine (R08197, EC 2.6.1.84). Catalysed by arginine:pyruvate transaminase: EB233_17100.
  4-Aminobutyraldehyde => 4-Aminobutanoate. 4-Aminobutyraldehyde + NADP+ + H2O <=> 4-Aminobutanoate + NADPH + H+ (R01986, EC 1.2.1.3). Catalysed by aldehyde dehydrogenase (NAD+): EB233_26700, EB233_27420, EB233_27525, EB233_30295, EB233_03555, EB233_12930, EB233_13395.
  4-Aminobutyraldehyde => 4-Aminobutanoate. 4-Aminobutyraldehyde + NAD+ + H2O <=> 4-Aminobutanoate + NADH + H+ (R02549, EC 1.2.1.19, 1.2.1.3). Catalysed by aldehyde dehydrogenase (NAD+): EB233_26700, EB233_27420, EB233_27525, EB233_30295, EB233_03555, EB233_12930, EB233_13395; aminobutyraldehyde dehydrogenase: EB233_00835.
  Putrescine => N-Acetylputrescine. Acetyl-CoA + Putrescine <=> CoA + N-Acetylputrescine (R01154, EC 2.3.1.57). Catalysed by diamine N-acetyltransferase: EB233_14230.
  Putrescine => 4-Aminobutyraldehyde. Putrescine + Pyruvate <=> 4-Aminobutyraldehyde + L-Alanine (R08714, EC 2.6.1.113). Catalysed by putrescine---pyruvate transaminase: EB233_27450, EB233_17455.
  Creatinine <=> Creatine. Creatinine + H2O <=> Creatine (R01884, EC 3.5.2.10). Catalysed by creatinine amidohydrolase: EB233_20965, EB233_08190, EB233_12490, EB233_17050.
  Creatinine => N-Methylhydantoin. Creatinine + H2O <=> N-Methylhydantoin + Ammonia (R02922, EC 3.5.4.21). Catalysed by cytosine/creatinine deaminase: EB233_00915, EB233_17075.
  N-Methylhydantoin <=> N-Carbamoylsarcosine. ATP + N-Methylhydantoin + 2 H2O <=> ADP + Orthophosphate + N-Carbamoylsarcosine (R03187, EC 3.5.2.14). Catalysed by N-methylhydantoinase A: EB233_27505, EB233_03540; N-methylhydantoinase B: EB233_27500, EB233_03535.
  L-Glutamate 5-semialdehyde => L-Glutamate. L-Glutamate 5-semialdehyde + NAD+ + H2O <=> L-Glutamate + NADH + H+ (R00245, EC 1.2.1.88). Catalysed by RHH-type transcriptional regulator, proline utilization regulon repressor / proline dehydrogenase / delta 1-pyrroline-5-carboxylate dehydrogenase: putA.
  (S)-1-Pyrroline-5-carboxylate => L-Glutamate. (S)-1-Pyrroline-5-carboxylate + NAD+ + 2 H2O <=> L-Glutamate + NADH + H+ (R00707, EC 1.2.1.88). Catalysed by RHH-type transcriptional regulator, proline utilization regulon repressor / proline dehydrogenase / delta 1-pyrroline-5-carboxylate dehydrogenase: putA.
  L-1-Pyrroline-3-hydroxy-5-carboxylate => Hydroxyproline. Hydroxyproline + NAD+ <=> L-1-Pyrroline-3-hydroxy-5-carboxylate + NADH + H+ (R03291, EC 1.5.1.2). Catalysed by pyrroline-5-carboxylate reductase: EB233_28740.
  L-1-Pyrroline-3-hydroxy-5-carboxylate => Hydroxyproline. Hydroxyproline + NADP+ <=> L-1-Pyrroline-3-hydroxy-5-carboxylate + NADPH + H+ (R03293, EC 1.5.1.2). Catalysed by pyrroline-5-carboxylate reductase: EB233_28740.
  L-4-Hydroxyglutamate semialdehyde => L-erythro-4-Hydroxyglutamate. L-erythro-4-Hydroxyglutamate + NADH + H+ <=> L-4-Hydroxyglutamate semialdehyde + NAD+ + H2O (R05051, EC 1.2.1.88). Catalysed by RHH-type transcriptional regulator, proline utilization regulon repressor / proline dehydrogenase / delta 1-pyrroline-5-carboxylate dehydrogenase: putA.
  L-erythro-4-Hydroxyglutamate => (4R)-4-Hydroxy-2-oxoglutarate. L-erythro-4-Hydroxyglutamate + 2-Oxoglutarate <=> (4R)-4-Hydroxy-2-oxoglutarate + L-Glutamate (R05052, EC 2.6.1.1). Catalysed by aspartate aminotransferase: EB233_30945, EB233_10325, EB233_12160; aspartate aminotransferase: EB233_20020.
  L-erythro-4-Hydroxyglutamate => (4R)-4-Hydroxy-2-oxoglutarate. D-Aspartate + (4R)-4-Hydroxy-2-oxoglutarate <=> Oxaloacetate + L-erythro-4-Hydroxyglutamate (R05053, EC 2.6.1.21). Catalysed by D-alanine transaminase: EB233_20040.
  L-1-Pyrroline-3-hydroxy-5-carboxylate => L-erythro-4-Hydroxyglutamate. L-1-Pyrroline-3-hydroxy-5-carboxylate + NAD+ + 2 H2O <=> L-erythro-4-Hydroxyglutamate + NADH + H+ (R04444, EC 1.2.1.88). Catalysed by RHH-type transcriptional regulator, proline utilization regulon repressor / proline dehydrogenase / delta 1-pyrroline-5-carboxylate dehydrogenase: putA.
  L-1-Pyrroline-3-hydroxy-5-carboxylate => L-erythro-4-Hydroxyglutamate. L-1-Pyrroline-3-hydroxy-5-carboxylate + NADP+ + 2 H2O <=> L-erythro-4-Hydroxyglutamate + NADPH + H+ (R04445, EC 1.2.1.88). Catalysed by RHH-type transcriptional regulator, proline utilization regulon repressor / proline dehydrogenase / delta 1-pyrroline-5-carboxylate dehydrogenase: putA.
  L-Proline <=> D-Proline (R01255, EC 5.1.1.4). Catalysed by proline racemase: EB233_26720.
  L-Ornithine <=> L-Proline. L-Ornithine <=> L-Proline + Ammonia (R00671, EC 4.3.1.12). Catalysed by ornithine cyclodeaminase: EB233_27110.
  Peptide => L-Proline. Peptide + H2O <=> L-Proline + Peptide (R00135, EC 3.4.11.5). Catalysed by proline iminopeptidase: pip (EB233_23915).
  trans-3-Hydroxy-L-proline => 1-Pyrroline-2-carboxylate. trans-3-Hydroxy-L-proline <=> 1-Pyrroline-2-carboxylate + H2O (R04374, EC 4.2.1.77). Catalysed by trans-L-3-hydroxyproline dehydratase: EB233_28095.
  cis-3-Hydroxy-L-proline => 1-Pyrroline-2-carboxylate. cis-3-Hydroxy-L-proline <=> 1-Pyrroline-2-carboxylate + H2O (R11625, EC 4.2.1.171). Catalysed by cis-L-3-hydroxyproline dehydratase: EB233_25595.

Modules complete in this genome:
  Polyamine biosynthesis, arginine => ornithine => putrescine (M00134)
  GABA biosynthesis, eukaryotes, putrescine => GABA (M00135)
  Proline biosynthesis, glutamate => proline (M00015)
  Proline degradation, proline => glutamate (M00970)
